UDP-alpha-D-glucuronate biosynthesis in Natronoflexus pectinivorans

Class: Nucleotide-sugar biosynthesis. Proteins placed by automatic annotation (unreviewed entries).

Sub-pathway: UDP-alpha-D-glucuronate from UDP-alpha-D-glucose
Step 1 of 1: UDP-glucose 6-dehydrogenase (EC 1.1.1.22). Genes: EV194_11511 (A0A4R2GDF6)
  UDP-alpha-D-glucose + 2 NAD(+) + H2O = UDP-alpha-D-glucuronate + 2 NADH + 3 H(+) [RHEA:23596]
